Pathway: Pyruvate metabolism - Kluyveromyces lactis
KEGG pathway kla00620
Organism: Kluyveromyces lactis (Eukaryotes > Fungi > Ascomycetes > Saccharomycetes)
Genes are placed on KEGG's reference pathway by orthology. The organism may not use every step.
Class: Metabolism > Carbohydrate metabolism

[Pyruvate oxidation, pyruvate => acetyl-CoA (module M00307, complete in this genome)]
(1) Pyruvate + Thiamin diphosphate => 2-(alpha-Hydroxyethyl)thiamine diphosphate. Pyruvate + Thiamin diphosphate <=> 2-(alpha-Hydroxyethyl)thiamine diphosphate + CO2 (R00014, EC 1.2.4.1). Catalysed by pyruvate dehydrogenase E1 component subunit alpha: KLLA0_F12001g; pyruvate dehydrogenase E1 component subunit beta: KLLA0_F09603g.
(2) 2-(alpha-Hydroxyethyl)thiamine diphosphate + Enzyme N6-(lipoyl)lysine <=> [Dihydrolipoyllysine-residue acetyltransferase] S-acetyldihydrolipoyllysine + Thiamin diphosphate (R03270, EC 1.2.4.1). Catalysed by pyruvate dehydrogenase E1 component subunit alpha: KLLA0_F12001g; pyruvate dehydrogenase E1 component subunit beta: KLLA0_F09603g.
(3) [Dihydrolipoyllysine-residue acetyltransferase] S-acetyldihydrolipoyllysine <=> Acetyl-CoA + Enzyme N6-(dihydrolipoyl)lysine. Acetyl-CoA + Enzyme N6-(dihydrolipoyl)lysine <=> CoA + [Dihydrolipoyllysine-residue acetyltransferase] S-acetyldihydrolipoyllysine (R02569, EC 2.3.1.12). Catalysed by pyruvate dehydrogenase E2 component (dihydrolipoyllysine-residue acetyltransferase): KLLA0_F04741g.
  Alternative to steps 1-3: Pyruvate => Acetyl-CoA. Pyruvate + CoA + NAD+ <=> Acetyl-CoA + CO2 + NADH + H+ (R00209, EC 1.2.1.104). Catalysed by pyruvate dehydrogenase E1 component subunit alpha: KLLA0_F12001g; pyruvate dehydrogenase E1 component subunit beta: KLLA0_F09603g; dihydrolipoyl dehydrogenase: KLLA0_D11154g; pyruvate dehydrogenase E2 component (dihydrolipoyllysine-residue acetyltransferase): KLLA0_F04741g.
(4) Enzyme N6-(dihydrolipoyl)lysine <=> Enzyme N6-(lipoyl)lysine. Enzyme N6-(dihydrolipoyl)lysine + NAD+ <=> Enzyme N6-(lipoyl)lysine + NADH + H+ (R07618, EC 1.8.1.4). Catalysed by dihydrolipoyl dehydrogenase: KLLA0_D11154g.

[Further reactions]
  Oxaloacetate <=> (S)-Malate. (S)-Malate + NAD+ <=> Oxaloacetate + NADH + H+ (R00342, EC 1.1.1.37). Catalysed by malate dehydrogenase: KLLA0_F25960g, KLLA0_E07525g, KLLA0_F17050g.
  Phosphoenolpyruvate => Pyruvate. ATP + Pyruvate <=> ADP + Phosphoenolpyruvate (R00200, EC 2.7.1.40). Catalysed by pyruvate kinase: KLLA0_F23397g.
  Acetyl-CoA => Acetate. Acetyl-CoA + H2O <=> CoA + Acetate (R00227, EC 3.1.2.1). Catalysed by acetyl-CoA hydrolase: KLLA0_E10561g.
  Acetate <=> Acetyl adenylate. ATP + Acetate <=> Diphosphate + Acetyl adenylate (R00316, EC 6.2.1.1). Catalysed by acetyl-CoA synthetase: KLLA0_D17336g, KLLA0_A03333g.
  Acetyl adenylate <=> Acetyl-CoA. Acetyl adenylate + CoA <=> AMP + Acetyl-CoA (R00236, EC 6.2.1.1). Catalysed by acetyl-CoA synthetase: KLLA0_D17336g, KLLA0_A03333g.
  Acetyl-CoA => Acetoacetyl-CoA. 2 Acetyl-CoA <=> CoA + Acetoacetyl-CoA (R00238, EC 2.3.1.9). Catalysed by acetyl-CoA C-acetyltransferase: KLLA0_D12056g.
  Acetyl-CoA => (R)-2-Hydroxybutane-1,2,4-tricarboxylate. Acetyl-CoA + H2O + 2-Oxoglutarate <=> (R)-2-Hydroxybutane-1,2,4-tricarboxylate + CoA (R00271, EC 2.3.3.14). Catalysed by homocitrate synthase: KLLA0_F05489g, KLLA0_E23695g.
  Acetyl-CoA => (S)-Malate. (S)-Malate + CoA <=> Acetyl-CoA + H2O + Glyoxylate (R00472, EC 2.3.3.9). Catalysed by malate synthase: KLLA0_F23914g.
  (S)-Malate <=> Pyruvate. (S)-Malate + NAD+ <=> Pyruvate + CO2 + NADH + H+ (R00214, EC 1.1.1.38). Catalysed by malate dehydrogenase (oxaloacetate-decarboxylating): KLLA0_E18635g.
  Pyruvate => Oxaloacetate. ATP + Pyruvate + HCO3- <=> ADP + Orthophosphate + Oxaloacetate (R00344, EC 6.4.1.1). Catalysed by pyruvate carboxylase: KLLA0_C05764g.
  Acetyl-CoA => Malonyl-CoA. ATP + Acetyl-CoA + HCO3- <=> ADP + Orthophosphate + Malonyl-CoA (R00742, EC 6.4.1.2). Catalysed by acetyl-CoA carboxylase / biotin carboxylase 1: KLLA0_F06072g.
  Acetyl-CoA => alpha-Isopropylmalate. alpha-Isopropylmalate + CoA <=> Acetyl-CoA + 3-Methyl-2-oxobutanoic acid + H2O (R01213, EC 2.3.3.13). Catalysed by 2-isopropylmalate synthase: KLLA0_D14201g, KLLA0_F23529g.
  (R)-Lactate => Pyruvate. (R)-Lactate + 2 Ferricytochrome c <=> Pyruvate + 2 Ferrocytochrome c + 2 H+ (R00197, EC 1.1.2.4). Catalysed by D-lactate dehydrogenase (cytochrome): KLLA0_E19691g, KLLA0_B01397g, KLLA0_D03344g.
  Pyruvate => (R)-Lactate. Pyruvate + (R)-2-Hydroxyglutarate <=> (R)-Lactate + 2-Oxoglutarate (R11593, EC 1.1.99.40). Catalysed by (R)-2-hydroxyglutarate---pyruvate transhydrogenase: KLLA0_F05753g.
  Oxaloacetate <=> Phosphoenolpyruvate. ATP + Oxaloacetate <=> ADP + Phosphoenolpyruvate + CO2 (R00341, EC 4.1.1.49). Catalysed by phosphoenolpyruvate carboxykinase (ATP): KLLA0_A00484g.
  Phosphoenolpyruvate => Pyruvate. Nucleoside triphosphate + Pyruvate <=> NDP + Phosphoenolpyruvate (R02320, EC 2.7.1.40). Catalysed by pyruvate kinase: KLLA0_F23397g.
  (S)-Malate <=> Fumarate. (S)-Malate <=> Fumarate + H2O (R01082, EC 4.2.1.2). Catalysed by fumarate hydratase, class II: KLLA0_D00902g.
  (S)-Lactate => Pyruvate. (S)-Lactate + 2 Ferricytochrome c <=> Pyruvate + 2 Ferrocytochrome c + 2 H+ (R00196, EC 1.1.2.3). Catalysed by L-lactate dehydrogenase (cytochrome): KLLA0_D02640g, KLLA0_B14795g.
  Ethanol <=> Acetaldehyde. Ethanol + NADP+ <=> Acetaldehyde + NADPH + H+ (R00746, EC 1.1.1.2). Catalysed by alcohol dehydrogenase (NADP+): KLLA0_E19889g.
  Acetaldehyde <=> Acetate. Acetaldehyde + NAD+ + H2O <=> Acetate + NADH + H+ (R00710, EC 1.2.1.3). Catalysed by aldehyde dehydrogenase (NAD+): KLLA0_F00440g, KLLA0_E23057g, KLLA0_C07777g, KLLA0_B12540g, KLLA0_D09999g, KLLA0_D10021g.
  Ethanol <=> Acetaldehyde. Ethanol + NAD+ <=> Acetaldehyde + NADH + H+ (R00754, EC 1.1.1.1). Catalysed by S-(hydroxymethyl)glutathione dehydrogenase / alcohol dehydrogenase: KLLA0_D12342g; alcohol dehydrogenase, propanol-preferring: KLLA0_F18260g, KLLA0_B09064g, KLLA0_F21010g, KLLA0_F13530g; alcohol dehydrogenase: KLLA0_C19382g.
  (R)-S-Lactoylglutathione => (R)-Lactate. (R)-S-Lactoylglutathione + H2O <=> Glutathione + (R)-Lactate (R01736, EC 3.1.2.6). Catalysed by hydroxyacylglutathione hydrolase: KLLA0_F16016g.
  Methylglyoxal <=> (S)-Lactaldehyde. (S)-Lactaldehyde + NADP+ <=> Methylglyoxal + NADPH + H+ (R02260, EC 1.1.1.283). Catalysed by NADPH-dependent methylglyoxal reductase: KLLA0_D11000g, KLLA0_D11022g.
  Methylglyoxal => (R)-Lactate. (R)-Lactate <=> Methylglyoxal + H2O (R09796, EC 4.2.1.130). Catalysed by D-lactate dehydratase: KLLA0_D00704g, KLLA0_D00682g.
  (R)-S-Lactoylglutathione <=> Methylglyoxal. (R)-S-Lactoylglutathione <=> Glutathione + Methylglyoxal (R02530, EC 4.4.1.5). Catalysed by lactoylglutathione lyase: KLLA0_F06226g.

[Modules complete in this genome]
  Pyruvate oxidation, pyruvate => acetyl-CoA (M00307)
